MapMan bin: Photosynthesis > photophosphorylation > chlororespiration > NADH dehydrogenase-like (NDH) complex > subcomplex B > component PnsB5/NDH18
Species: Chenopodium quinoa
Database: MapMan bin assignment (MapMan store resource 546)
Identifier: 1.1.8.1.3.5
Parent bin: Photosynthesis > photophosphorylation > chlororespiration > NADH dehydrogenase-like (NDH) complex > subcomplex B

Genes assigned to this bin (2):
- aur62014099-ra
- aur62002782-ra
